# Protein modification > phosphorylation > AGC protein kinase superfamily > protein kinase (AGC-VIII)

Organism: Solanum lycopersicum
Source: MapMan bin assignment (MapMan store resource 539)

Genes assigned to this bin (18):
- Adi3 (AvrPto-dependent Pto-interacting protein 3)
- LePK4 (serine/threonine-protein kinase)
- LOC101246359 (serine/threonine-protein kinase WAG2-like)
- LOC101247623 (serine/threonine-protein kinase D6PKL1-like)
- LOC101248025 (serine/threonine-protein kinase D6PK)
- LOC101248451 (protein kinase superfamily protein)
- LOC101251747 (serine/threonine-protein kinase UCN-like)
- LOC101252554 (serine/threonine-protein kinase D6PK)
- LOC101255579 (serine/threonine-protein kinase D6PKL2-like)
- LOC101256057 (serine/threonine-protein kinase D6PKL1)
- LOC101257311 (serine/threonine-protein kinase D6PK-like)
- LOC101260579 (serine/threonine-protein kinase D6PKL2)
- LOC101261560 (serine/threonine-protein kinase KIPK2)
- LOC101261952 (serine/threonine-protein kinase KIPK2-like)
- LOC101262877 (serine/threonine-protein kinase D6PK)
- PHOT2 (phototropin-2)
- PK5 (protein kinase PINOID 2)
- Solyc09g056430

Identifier: 18.4.6.5
Parent bin: Protein modification > phosphorylation > AGC protein kinase superfamily
